A KEGG organism pathway
Organism: Cryptococcus bacillisporus (Eukaryotes > Fungi > Basidiomycetes > Tremellomycetes)
Derived from the reference map by orthology, which does not show that the pathway is active here.

Interactions and regulation (reference wiring, genes placed by orthology):
- Key: -> activation, -| inhibition, => induced expression, =| repressed expression, --- binding, -+- dissociation, ..> indirect effect, -/- lost interaction, ... state change.
- I312_102942 --- I312_103439
- I312_103939 --- I312_106205
- I312_101257 --- I312_106205; I312_105676
- I312_104542 --- I312_103767

Genes:
- I312_101339 (91981387): 1-phosphatidylinositol-4-phosphate 5-kinase [K00889; EC 2.7.1.68]
- I312_103594 (91983639): phospholipase D1/2 [K01115; EC 3.1.4.4]
- I312_104318 (91984363): phospholipase D1/2 [K01115; EC 3.1.4.4]
- I312_101905 (91981953): heat shock 70kDa protein 1/6/8 [K03283]
- I312_101929 (91981977): heat shock 70kDa protein 1/6/8 [K03283]
- I312_102720 (91982767): heat shock 70kDa protein 1/6/8 [K03283]
- I312_103524 (91983569): uncharacterized protein [K03283]
- I312_103689 (91983734): cell division control protein 42 [K04393]
- I312_106133 (91986176): cell division control protein 42 [K04393]
- I312_104967 (91985012): Ras homolog gene family, member A [K04513]
- I312_106648 (91986691): clathrin heavy chain [K04646]
- I312_103767 (91983812): signal transducing adaptor molecule [K04705]
- I312_102705 (91982752): actin related protein 2/3 complex, subunit 5 [K05754]
- I312_100396 (91980444): actin related protein 2/3 complex, subunit 4 [K05755]
- I312_103453 (91983498): actin related protein 2/3 complex, subunit 3 [K05756]
- I312_103770 (91983815): actin related protein 2/3 complex, subunit 1A/1B [K05757]
- I312_104611 (91984656): actin related protein 2/3 complex, subunit 2 [K05758]
- I312_105482 (91985527): Ras-related protein Rab-7A [K07897; EC 3.6.5.2]
- I312_102121 (91982169): Ras-related protein Rab-8A [K07901]
- I312_104355 (91984400): Ras-related protein Rab-11A [K07904]
- I312_105022 (91985067): ADP-ribosylation factor 1/2 [K07937]
- I312_100834 (91980882): ADP-ribosylation factor 6 [K07941]
- I312_101511 (91981559): F-actin-capping protein subunit alpha [K10364]
- I312_101440 (91981488): F-actin-capping protein subunit beta [K10365]
- I312_102992 (91983038): kinesin family member 5 (plus-end-directed kinesin ATPase) [K10396; EC 5.6.1.3]
- I312_106141 (91986184): E3 ubiquitin-protein ligase NEDD4 [K10591; EC 2.3.2.26]
- I312_100354 (91980402): endophilin-A [K11247]
- I312_104757 (91984802): AP-2 complex subunit alpha [K11824]
- I312_101467 (91981515): AP-2 complex subunit beta-1 [K11825]
- I312_102878 (91982924): AP-2 complex subunit mu-1 [K11826]
- I312_106484 (91986527): AP-2 complex subunit sigma-1 [K11827]
- I312_100956 (91981004): ubiquitin carboxyl-terminal hydrolase 8 [K11839; EC 3.4.19.12]
- I312_104542 (91984587): hepatocyte growth factor-regulated tyrosine kinase substrate [K12182]
- I312_101899 (91981947): ESCRT-I complex subunit TSG101 [K12183]
- I312_101044 (91981092): ESCRT-I complex subunit VPS28 [K12184]
- I312_104408 (91984453): ESCRT-I complex subunit VPS37 [K12185]
- I312_103950 (91983995): ESCRT-II complex subunit VPS22 [K12188]
- I312_103359 (91983404): ESCRT-II complex subunit VPS25 [K12189]
- I312_102663 (91982710): ESCRT-II complex subunit VPS36 [K12190]
- I312_105676 (91985721): charged multivesicular body protein 2A [K12191]
- I312_101303 (91981351): charged multivesicular body protein 3 [K12193]
- I312_100271 (91980319): charged multivesicular body protein 6 [K12195]
- I312_106205 (91986248): vacuolar protein-sorting-associated protein 4 [K12196]
- I312_101257 (91981305): charged multivesicular body protein 1 [K12197]
- I312_103939 (91983984): charged multivesicular body protein 5 [K12198]
- I312_104714 (91984759): programmed cell death 6-interacting protein [K12200]
- I312_100677 (91980725): epsin [K12471]
- I312_104495 (91984540): epsin [K12471]
- I312_105486 (91985531): epidermal growth factor receptor substrate 15 [K12472]
- I312_102942 (91982988): vacuolar protein sorting-associated protein 45 [K12479]
- I312_103439 (91983484): rabenosyn-5 [K12481]
- I312_100895 (91980943): stromal membrane-associated protein [K12486]
- I312_104641 (91984686): stromal membrane-associated protein [K12486]
- I312_100729 (91980777): ADP-ribosylation factor GTPase-activating protein 1 [K12492]
- I312_106365 (91986408): ADP-ribosylation factor GTPase-activating protein 2/3 [K12493]
- I312_103527 (91983572): PH and SEC7 domain-containing protein [K12494]
- I312_102748 (91982795): amphiphysin [K12562]
- I312_103273 (91983318): charged multivesicular body protein 7 [K15053]
- I312_103154 (91983199): actin-related protein 2 [K17260]
- I312_103945 (91983990): sorting nexin-3/12 [K17918]
- I312_101732 (91981780): sorting nexin-4 [K17919]
- I312_100419 (91980467): brefeldin A-inhibited guanine nucleotide-exchange protein [K18442]
- I312_102188 (91982236): Golgi-specific brefeldin A-resistance guanine nucleotide exchange factor 1 [K18443]
- I312_103545 (91983590): vacuolar protein sorting-associated protein 26A/B [K18466]
- I312_102558 (91982605): vacuolar protein sorting-associated protein 29 [K18467]
- I312_102006 (91982054): vacuolar protein sorting-associated protein 35 [K18468]
- I312_103522 (91983567): actin-related protein 3 [K18584]
- I312_102734 (91982781): spartin [K19366]
- I312_104192 (91984237): vacuolar protein sorting-associated protein IST1 [K19476]
- I312_102818 (91982864): neural Wiskott-Aldrich syndrome protein [K23612]
- I312_103446 (91983491): neural Wiskott-Aldrich syndrome protein [K23612]
- I312_104679 (91984724): neural Wiskott-Aldrich syndrome protein [K23612]

The pathway described above: Endocytosis - Cryptococcus bacillisporus
KEGG pathway cbas04144
Class: Cellular Processes > Transport and catabolism
